Pathway: O-Antigen nucleotide sugar biosynthesis - Paenibacillus borealis
KEGG pathway pbd00541
Organism: Paenibacillus borealis (Prokaryotes > Bacteria > Bacilli > Paenibacillus)
The steps and any description are KEGG's general ones. This genome's genes are matched to them by orthology.
Class: Metabolism > Glycan biosynthesis and metabolism

dTDP-L-Rha biosynthesis, Glc-1P => dTDP-L-Rha (module M00793, complete in this genome):
1. D-Glucose 1-phosphate => dTDP-glucose. dTTP + D-Glucose 1-phosphate <=> Diphosphate + dTDP-glucose (R02328, EC 2.7.7.24). Catalysed by glucose-1-phosphate thymidylyltransferase: PBOR_28915, PBOR_35825.
2. dTDP-glucose => dTDP-4-oxo-6-deoxy-D-glucose. dTDP-glucose <=> dTDP-4-oxo-6-deoxy-D-glucose + H2O (R06513, EC 4.2.1.46). Catalysed by dTDP-glucose 4,6-dehydratase: PBOR_28905, PBOR_33130.
3. dTDP-4-oxo-6-deoxy-D-glucose <=> dTDP-4-dehydro-beta-L-rhamnose (R06514, EC 5.1.3.13). Catalysed by dTDP-4-dehydrorhamnose 3,5-epimerase: PBOR_28910.
4. dTDP-4-dehydro-beta-L-rhamnose => dTDP-L-rhamnose. dTDP-L-rhamnose + NADP+ <=> dTDP-4-dehydro-beta-L-rhamnose + NADPH + H+ (R02777, EC 1.1.1.133). Catalysed by dTDP-4-dehydrorhamnose reductase: PBOR_29595, PBOR_33125.

CMP-KDO biosynthesis, ribulose-5P => CMP-KDO (module M00063, partly present):
1. D-Ribulose 5-phosphate <=> D-Arabinose 5-phosphate. D-Arabinose 5-phosphate <=> D-Ribulose 5-phosphate (R01530, EC 5.3.1.13). Catalysed by arabinose-5-phosphate isomerase: PBOR_28925.
2. D-Arabinose 5-phosphate => 3-Deoxy-D-manno-octulosonate 8-phosphate. 3-Deoxy-D-manno-octulosonate 8-phosphate + Orthophosphate <=> Phosphoenolpyruvate + D-Arabinose 5-phosphate + H2O (R03254, EC 2.5.1.55). Catalysed by 2-dehydro-3-deoxyphosphooctonate aldolase (KDO 8-P synthase): PBOR_28930.
3. 3-Deoxy-D-manno-octulosonate 8-phosphate => 3-Deoxy-D-manno-octulosonate. 3-Deoxy-D-manno-octulosonate 8-phosphate + H2O <=> 3-Deoxy-D-manno-octulosonate + Orthophosphate (R03350, EC 3.1.3.45). Catalysed by 3-deoxy-D-manno-octulosonate 8-phosphate phosphatase (KDO 8-P phosphatase): PBOR_28920.
4. 3-Deoxy-D-manno-octulosonate => CMP-3-deoxy-D-manno-octulosonate. Reaction R03351. No gene is listed for this step.

Further reactions:
* UDP-glucose => UDP-glucuronate. UDP-glucose + H2O + 2 NAD+ <=> UDP-glucuronate + 2 NADH + 2 H+ (R00286, EC 1.1.1.22). Catalysed by UDPglucose 6-dehydrogenase: PBOR_05540.
* UDP-N-acetyl-alpha-D-glucosamine <=> UDP-N-acetyl-D-mannosamine (R00420, EC 5.1.3.14). Catalysed by UDP-N-acetylglucosamine 2-epimerase (non-hydrolysing): PBOR_29605, PBOR_33790.
* D-Mannose 1-phosphate <=> GDP-mannose. GTP + D-Mannose 1-phosphate <=> Diphosphate + GDP-mannose (R00885, EC 2.7.7.13). Catalysed by mannose-1-phosphate guanylyltransferase: PBOR_01695, PBOR_05550, PBOR_25445.
* D-Glucose 1-phosphate <=> UDP-glucose. UTP + D-Glucose 1-phosphate <=> Diphosphate + UDP-glucose (R00289, EC 2.7.7.9). Catalysed by UTP--glucose-1-phosphate uridylyltransferase: PBOR_05485, PBOR_33180.
* N-Acetyl-alpha-D-glucosamine 1-phosphate => UDP-N-acetyl-alpha-D-glucosamine. UTP + N-Acetyl-alpha-D-glucosamine 1-phosphate <=> Diphosphate + UDP-N-acetyl-alpha-D-glucosamine (R00416, EC 2.7.7.23). Catalysed by bifunctional UDP-N-acetylglucosamine pyrophosphorylase / glucosamine-1-phosphate N-acetyltransferase: glmU (PBOR_00190).

Modules complete in this genome:
* dTDP-L-Rha biosynthesis, Glc-1P => dTDP-L-Rha (M00793)
